Styrene degradation - Streptococcus pseudoporcinus
KEGG pathway spsu00643
Organism: Streptococcus pseudoporcinus (Prokaryotes > Bacteria > Bacilli > Streptococcus)
Derived from the reference map by orthology, which does not show that the pathway is active here.
Class: Metabolism > Xenobiotics biodegradation and metabolism

[Reactions]
  Acrylamide => Acrylic acid. Acrylic acid + Ammonia <=> Acrylamide + H2O (R05551, EC 3.5.1.4). Catalysed by amidase: nylA_1 (NCTC13786_00330), nylA_2 (NCTC13786_00926).
  2-Phenylacetamide => Phenylacetic acid. 2-Phenylacetamide + H2O <=> Phenylacetic acid + Ammonia (R02540, EC 3.5.1.4). Catalysed by amidase: nylA_1, nylA_2.
